Organism: Eutrema salsugineum
Source: EsalsugineumCyc enzyme list, placed on PMN pathways by enzyme name (computationally predicted pathway/genome database)

Reactions in order:
1. chitin + H2O => 2 chitodextrin (EC 3.2.1.14)
   enzyme: endochitinase, encoded by THHALV10001579M.G, THHALV10028870M.G, THHALV10008465M.G, THHALV10014413M.G, THHALV10021149M.G, THHALV10004675M.G, THHALV10001575M.G, THHALV10025464M.G, THHALV10001580M.G, THHALV10001652M.G, THHALV10001788M.G, THHALV10010625M.G, THHALV10001581M.G, THHALV10001590M.G, THHALV10017716M.G

Genes (15): THHALV10001579M.G, THHALV10028870M.G, THHALV10008465M.G, THHALV10014413M.G, THHALV10021149M.G, THHALV10004675M.G, THHALV10001575M.G, THHALV10025464M.G, THHALV10001580M.G, THHALV10001652M.G, THHALV10001788M.G, THHALV10010625M.G, THHALV10001581M.G, THHALV10001590M.G, THHALV10017716M.G

This is the pathway chitin degradation III (carnivorous plants)

Identifier: PWY-6814
Pathway class: Chitin Degradation
Evidence in the reference record: computational

Summary (from the reference record of this pathway):
A few plants have specialized their physiology to consume and digest insects as a source of nutrients [PMID 20009546]. There are several species of such carnivorous plants, Nepenthes popularly known as the pitcher plant is one such plant. The pitchers are specialized morphological adaptations geared to trap, retain and digest insects [PMID 21135573]. The pitcher contains fluids rich in digestive enzymes and is highly acidic. Studies have shown that, when a prey is trapped, the pH in the picther fluid drops. This is considered a significant step for digestion and absorption of prey-derived nutrients. The lowering of pH or acidification is brought about by proton-pumps. In this study [PMID 11525511], three kinds of pumps were identified which are spatially distributed in the pitchers. Plasma-membrane (PM) H+-ATPase gene, NaPHA3, was considerably higher in the pitchers followed by the putative vacuolar H+-ATPase gene, NaVHA1, or the putative vacuolar H+-pyrophosphatase gene, NaV-HP1. Expression analysis showed that PM H+-ATPase gene, Na-PHA1, was seen in the head cells of digestive glands in the lower part of pitchers, where proton extrusion may occur [PMID 11525511]. Several other enzymes are reported in the pitcher fluids such as beta-D-xylosidase, beta-1,3-glucanase and chitinases. The exact sequence of biochemical digestion of prey is yet to be elucidated, here we have shown a metabolic cluster of reactions that have been characterized so far: a) proton pumps, and b) chitinases from pitchers of Nepenthes [PMID 18183948]. The chitinases are essential for the degradation of the hard chitin exteriors of the insect preys.
